N-acetylmuramate degradation in Salipaludibacillus neizhouensis

Class: Amino-sugar metabolism. Proteins placed by automatic annotation (unreviewed entries).

Member: N-acetylmuramic acid 6-phosphate etherase (EC 4.2.1.126). Genes: murQ (CR203_14105, A0A3A9K1H9), murQ (CR203_14985, A0A3A9K2L5)
  N-acetyl-D-muramate 6-phosphate + H2O = N-acetyl-D-glucosamine 6-phosphate + (R)-lactate [RHEA:26410]
